A KEGG organism pathway
Organism: Pseudomonas imrae (Prokaryotes > Bacteria > other Gammaproteobacteria > Pseudomonas)
Genes are placed on KEGG's reference pathway by orthology. The organism may not use every step.
Only part of this genome's gene assignments is listed here.

Interactions and regulation (reference wiring, genes placed by orthology):
  Orthophosphate is linked to phoR (relation type not given).
  phoR activates phoB by phosphorylation.
  narL induces expression of narH and narI.
  creC activates creB by phosphorylation.
  Nitrogen is linked to glnL (relation type not given).
  glnL activates ntrC by phosphorylation.
  flgM inhibits fliA.

Genes:
  narH (OQ460_11400): nitrate reductase / nitrite oxidoreductase, beta subunit [K00371; EC 1.7.5.1, 1.7.99.-]
  narI (OQ460_11410): nitrate reductase gamma subunit [K00374; EC 1.7.5.1, 1.7.99.-]
  ccoN (OQ460_08495): cytochrome c oxidase cbb3-type subunit I [K00404; EC 7.1.1.9]
  ccoN (OQ460_08515): cytochrome c oxidase cbb3-type subunit I [K00404; EC 7.1.1.9]
  ccoO (OQ460_08490): cytochrome c oxidase cbb3-type subunit II [K00405]
  ccoO (OQ460_08510): cytochrome c oxidase cbb3-type subunit II [K00405]
  ccoP (OQ460_08480): cytochrome c oxidase cbb3-type subunit III [K00406]
  ccoP (OQ460_08500): cytochrome c oxidase cbb3-type subunit III [K00406]
  petA (OQ460_21300): ubiquinol-cytochrome c reductase iron-sulfur subunit [K00411; EC 7.1.1.8]
  cydB (OQ460_21850): cytochrome bd ubiquinol oxidase subunit II [K00426; EC 7.1.1.7]
  OQ460_12985: CheR family methyltransferase [K00575; EC 2.1.1.80]
  glsB (OQ460_10835): glutaminase [K01425; EC 3.5.1.2]
  ampC (OQ460_13340): beta-lactamase class C [K01467; EC 3.5.2.6]
  kdpF (OQ460_09495): potassium-transporting ATPase KdpF subunit [K01545]
  wecB (OQ460_08565): UDP-N-acetylglucosamine 2-epimerase (non-hydrolysing) [K01791; EC 5.1.3.14]
  dnaA (OQ460_00845): chromosomal replication initiator protein [K02313]
  flgM (OQ460_07570): negative regulator of flagellin synthesis FlgM [K02398]
  fliA (OQ460_17775): RNA polymerase sigma factor FliA [K02405]
  OQ460_17750: flagellar motor protein [K02556]
  OQ460_04015: Flp family type IVb pilin [K02651]
  pilG (OQ460_23920): twitching motility two-component system response regulator PilG [K02657]
  OQ460_17755: protein-glutamate methylesterase/protein-glutamine glutaminase [K03412; EC 3.1.1.61, 3.5.1.44]
  uraH (OQ460_09095): 5-hydroxyisourate hydrolase [K07127; EC 3.5.2.17]
  msrP (OQ460_04945): methionine sulfoxide reductase catalytic subunit [K07147; EC 1.8.-.-]
  OQ460_05685: FecR family protein [K07165]
  OQ460_10815: FecR domain-containing protein [K07165]
  phoR (OQ460_00260): two-component system, OmpR family, phosphate regulon sensor histidine kinase PhoR [K07636; EC 2.7.13.3]
  creC (OQ460_23365): two-component system, OmpR family, sensor histidine kinase CreC [K07641; EC 2.7.13.3]
  phoB (OQ460_00255): two-component system, OmpR family, phosphate regulon response regulator PhoB [K07657]
  ompR (OQ460_02100): two-component system, OmpR family, phosphate regulon response regulator OmpR [K07659]
  creB (OQ460_23370): two-component system, OmpR family, catabolic regulation response regulator CreB [K07663]
  narL (OQ460_11375): two-component system, NarL family, nitrate/nitrite response regulator NarL [K07684]
  glnL (OQ460_02585): two-component system, NtrC family, nitrogen regulation sensor histidine kinase GlnL [K07708; EC 2.7.13.3]
  ntrC (OQ460_02580): two-component system, NtrC family, nitrogen regulation response regulator GlnG [K07712]
  OQ460_05850: c-type cytochrome [K08738]
  OQ460_20155: amino acid ABC transporter permease [K10003]
  crp (OQ460_22900): cAMP-activated global transcriptional regulator CRP [K10914]
  msrQ (OQ460_04950): methionine sulfoxide reductase heme-binding subunit [K17247]

This pathway is Two-component system - Pseudomonas imrae.
KEGG pathway pim02020
Class: Environmental Information Processing > Signal transduction
